One subsystem of EMBL GEMs Chryseobacterium scophthalmum DSM 16779, a genome-scale metabolic model of Chryseobacterium scophthalmum DSM 16779: 3 reactions and 1 gene.
The model file names no subsystems; reactions are grouped by the subsystem or pathway that their identifiers have in BiGG, VMH, KEGG or MetaCyc, so a group may be only a fragment of its pathway.

reaction | equation | compartment | EC | gene rule | PMID
HPA permease | H+ [periplasm] + 3 Hydroxyphenylacetic acid [periplasm] => H+ [cytosol] + 3 Hydroxyphenylacetic acid [cytosol] | several | - | - | -
HPA monooxygenase | H+ + Nicotinamide adenine dinucleotide - reduced + O2 + 3 Hydroxyphenylacetic acid => H2O + Nicotinamide adenine dinucleotide + 3-4-Dihydroxyphenylacetate | cytosol | 1.14.14.9 | - | -
Phenylacetic acid transport via outer membrane porin | Phenylacetic acid [extracellular space] <=> Phenylacetic acid [periplasm] | several | - | WP_074228174.1 | -

Subsystem: Aromatic Acid Breakdown